A KEGG organism pathway
Organism: Paenisporosarcina cavernae (Prokaryotes > Bacteria > Bacilli > Paenisporosarcina)
Genes are placed on KEGG's reference pathway by orthology. The organism may not use every step.
Only part of this genome's gene assignments is listed here.

Genes:
D3873_07780: long-chain fatty acid--CoA ligase [K01897; EC 6.2.1.3]
D3873_09825: fatty acid--CoA ligase family protein [K01897; EC 6.2.1.3]
D3873_10665: AMP-dependent synthetase [K01897; EC 6.2.1.3]
secA2 (D3873_03225): preprotein translocase subunit SecA [K03070; EC 7.4.2.8]
secA (D3873_03445): preprotein translocase subunit SecA [K03070; EC 7.4.2.8]
secE (D3873_12640): preprotein translocase subunit SecE [K03073]
secG (D3873_09525): preprotein translocase subunit SecG [K03075]
secY (D3873_12460): preprotein translocase subunit SecY [K03076]
ftsY (D3873_04710): fused signal recognition particle receptor [K03110]
yajC (D3873_07415): preprotein translocase subunit YajC [K03210]
yidC (D3873_00270): YidC/Oxa1 family membrane protein insertase [K03217]
yidC (D3873_11265): YidC/Oxa1 family membrane protein insertase [K03217]
spo0A (D3873_06410): two-component system, response regulator, stage 0 sporulation protein A [K07699]

This pathway is Quorum sensing - Paenisporosarcina cavernae.
KEGG pathway paek02024
Class: Cellular Processes > Cellular community - prokaryotes

Quorum sensing (QS) is a regulatory system that allows bacteria to share information about cell density and adjust gene expression accordingly. All QS bacteria produce and release chemical signal molecules called autoinducers (AIs) that increase in concentration as a function of cell density. The most commonly studied AIs belong to one of the following three categories: acylated homoserine lactones, also referred to as AI-1, used by Gram-negative bacteria; peptide signals, used by Gram-positive bacteria; and AI-2, used by both Gram-negative and Gram-positive bacteria. QS can be divided into at least 4 steps: production of AIs by the bacterial cell; release of AIs, either actively or passively, into the surrounding environment; recognition of AIs by specific receptors; and leading to changes in gene regulation once they exceed a threshold concentration. The processes controlled by QS include virulence, competence, conjugation, antibiotic production, motility, sporulation, and biofilm formation.
